Citrobacter freundii N18-04078

Carbohydrate-active enzymes of this genome, by CAZy family (locus or protein name [GenBank protein]).
Taxonomy ID: 546
Lineage: cellular organisms; Bacteria; Pseudomonadati; Pseudomonadota; Gammaproteobacteria; Enterobacterales; Enterobacteriaceae; Citrobacter; complex; Citrobacter freundii
Glycoside Hydrolases (GH) in 60 proteins; GlycosylTransferases (GT) in 43 proteins; Carbohydrate Esterases (CE) in 5 proteins; Carbohydrate-Binding Modules (CBM) in 8 proteins

GH1
  F3085_00185 [QNC96870.1]
  F3085_06985 [QNC98136.1]
  F3085_04685 [QNC97709.1]
  F3085_05640 (AscB) [QNC97892.1]
GH2
  F3085_19400 [QND00425.1]
  F3085_26310 (UidA) [QND01880.1]
  F3085_03380 (EbgA) [QNC97465.1]
GH3
  F3085_08660 (BglX) [QNC98449.1]
  F3085_14835 (NagZ) [QNC99582.1]
GH4
  F3085_13855 [QNC99405.1]
  F3085_22750 (MelA) [QND01040.1]
GH13
  F3085_00910 (MalS) [QNC97005.1]
  F3085_09785 (AmyA) [QNC98658.1]
  F3085_11665 [QNC99002.1]
  F3085_22120 [QND00928.1]
  F3085_22095 (TreC) [QND00924.1]
GH18
  F3085_14060 [QNC99442.1]
GH19
  F3085_16045 [QNC99808.1]
  F3085_10255 [QNC98740.1]
  F3085_20010 [QND00536.1]
GH23
  F3085_06635 (MltF) [QNC98070.1]
  F3085_10775 (fragment) [QNC98838.1]
  F3085_11015 (EmtA) [QNC98883.1]
  F3085_04140 (MltC) [QNC97606.1]
  F3085_21485 (SltY) [QND00808.1]
GH23+CBM50+CBM50
  F3085_20390 (MltD) [QND00604.1]
GH24
  F3085_01165 (fragment) [QNC97055.1]
  F3085_16410 [QND01629.1]
  F3085_14590 [QNC99538.1]
GH31
  F3085_21325 [QND00778.1]
  F3085_00460 (YicI) [QND01499.1]
  F3085_24435 [QND01346.1]
GH32
  F3085_19750 [QND00493.1]
  F3085_11150 [QNC98906.1]
GH37
  F3085_01180 (TreF) [QNC97057.1]
  F3085_11060 (TreA) [QNC98891.1]
GH38
  F3085_22115 [QND00927.1]
GH43
  F3085_20865 [QND00689.1]
GH63
  F3085_03360 [QNC97461.1]
GH65
  F3085_11700 [QNC99009.1]
GH73
  F3085_15130 (FlgJ) [QNC99636.1]
GH77
  F3085_01735 (MalQ) [QNC97161.1]
GH88
  F3085_03930 [QNC97566.1]
GH102
  F3085_05160 (MltA) [QNC97797.1]
GH103
  F3085_05715 (MltB) [QNC97905.1]
GH104
  F3085_03590 [QNC97503.1]
GH105
  F3085_10075 [QNC98710.1]
GH127
  F3085_00840 [QNC96992.1]
GH154
  F3085_03920 [QNC97564.1]
GH186
  F3085_15290 (MdoG) [QND01625.1]
  F3085_12060 (MdoD) [QNC99073.1]
GHnc
  F3085_00090 [QNC96851.1]
  F3085_26630 [QND01932.1]
  F3085_00915 [QNC97006.1]
  F3085_25840 [QND01794.1]
  F3085_15045 (YceG) [QNC99619.1]
GT2
  F3085_09120 (WcaA) [QNC98534.1]
  F3085_09230 [QNC98556.1]
  F3085_07970 (ArnC) [QNC98318.1]
  F3085_09220 [QNC98554.1]
  F3085_00675 [QNC96961.1]
  F3085_00640 [QNC96955.1]
  F3085_09140 (WcaE) [QNC98538.1]
  F3085_15285 (MdoH) [QNC99665.1]
  F3085_04870 [QNC97743.1]
  F3085_06045 [QNC97965.1]
  F3085_09215 [QNC98553.1]
GT4
  F3085_09195 (WcaL) [QNC98549.1]
  F3085_06050 [QNC97966.1]
  F3085_00610 [QNC96949.1]
  F3085_06055 [QNC97967.1]
  F3085_09225 [QNC98555.1]
  F3085_09165 (WcaI) [QNC98543.1]
GT5
  F3085_01695 (GlgA) [QNC97153.1]
GT8
  F3085_00620 [QNC96951.1]
  F3085_00630 [QNC96953.1]
  F3085_00625 [QNC96952.1]
GT9
  F3085_00655 (RfaF) [QNC96957.1]
  F3085_00650 (RfaC) [QNC96956.1]
  F3085_00635 (RfaQ) [QNC96954.1]
GT19
  F3085_20535 (LpxB) [QND00627.1]
GT20
  F3085_09980 (OtsA) [QNC98693.1]
GT26
  F3085_24810 (RffM) [QND01410.1]
GT28
  F3085_20965 (MurG) [QND00709.1]
GT30
  F3085_00605 [QNC96948.1]
GT35
  F3085_01700 [QNC97154.1]
  F3085_01730 (MalP) [QNC97160.1]
GT51
  F3085_20710 (MrcB) [QND00660.1]
  F3085_06845 (PbpC) [QNC98111.1]
  F3085_02745 (MtgA) [QNC97346.1]
  F3085_01845 (MrcA) [QNC97180.1]
GT56
  F3085_24820 [QND01412.1]
GT73
  F3085_14235 (WaaZ) [QNC99474.1]
GT83
  F3085_07955 (ArnT) [QNC98315.1]
GT119
  F3085_20970 (FtsW) [QND00710.1]
  F3085_17830 (MrdB) [QND00135.1]
GT120
  F3085_24815 (WzyE) [QND01411.1]
GT121
  F3085_00645 [QND01502.1]
GTnc
  F3085_09130 (WcaC) [QNC98536.1]
CE4+GH153
  F3085_04865 (PgaB) [QNC97742.1]
CE8
  F3085_17195 [QND00022.1]
CE9
  F3085_17690 (NagA) [QND00109.1]
  F3085_03070 (NagA) [QNC97406.1]
CE11
  F3085_20935 (LpxC) [QND00703.1]
CBM34+GH13
  F3085_19105 (MalZ) [QND00371.1]
CBM48+GH13
  F3085_01685 (GlgX) [QNC97151.1]
  F3085_01680 (GlgB) [QNC97150.1]
CBM50
  F3085_10480 (MepM) [QNC98783.1]
  F3085_05445 (NlpD) [QNC97854.1]
  F3085_05905 (LysM) [QNC97938.1]
  F3085_04755 [QNC97722.1]